Pathway: Galactose metabolism - Mycolicibacterium crocinum
KEGG pathway mcro00052
Organism: Mycolicibacterium crocinum (Prokaryotes > Bacteria > Actinomycetota > Mycolicibacterium)
Genes are placed on KEGG's reference pathway by orthology. The organism may not use every step.
Class: Metabolism > Carbohydrate metabolism

[UDP-Galf biosynthesis, UDP-Glc => UDP-Galf (module M01004, complete in this genome)]
(1) UDP-glucose <=> UDP-alpha-D-galactose (R00291, EC 5.1.3.2). Catalysed by UDP-glucose 4-epimerase: MI149_26755, MI149_04290, galE (MI149_07975), MI149_17730.
(2) UDP-alpha-D-galactose <=> UDP-alpha-D-galactofuranose (R00505, EC 5.4.99.9). Catalysed by UDP-galactopyranose mutase: glf (MI149_28030).

[Further reactions]
* D-Galactose <=> alpha-D-Galactose (R10619, EC 5.1.3.3). Catalysed by aldose 1-epimerase: MI149_03075.
* D-Tagatose 6-phosphate <=> D-Tagatose 1,6-bisphosphate. D-Tagatose 6-phosphate + ATP <=> D-Tagatose 1,6-bisphosphate + ADP (R03236, EC 2.7.1.11). Catalysed by 6-phosphofructokinase 2: MI149_12720; ATP-dependent phosphofructokinase / diphosphate-dependent phosphofructokinase: MI149_09410.
* D-Tagatose 1,6-bisphosphate <=> Glycerone phosphate + D-Glyceraldehyde 3-phosphate (R01069, EC 4.1.2.40). Catalysed by D-tagatose-1,6-bisphosphate aldolase subunit GatZ/KbaZ: MI149_15315.
* D-Tagatose 6-phosphate <=> D-Tagatose 1,6-bisphosphate. CTP + D-Tagatose 6-phosphate <=> CDP + D-Tagatose 1,6-bisphosphate (R03237, EC 2.7.1.11). Catalysed by 6-phosphofructokinase 2: MI149_12720.
* D-Tagatose 6-phosphate <=> D-Tagatose 1,6-bisphosphate. UTP + D-Tagatose 6-phosphate <=> UDP + D-Tagatose 1,6-bisphosphate (R03238, EC 2.7.1.11). Catalysed by 6-phosphofructokinase 2: MI149_12720.
* D-Tagatose 6-phosphate <=> D-Tagatose 1,6-bisphosphate. ITP + D-Tagatose 6-phosphate <=> IDP + D-Tagatose 1,6-bisphosphate (R03239, EC 2.7.1.11). Catalysed by 6-phosphofructokinase 2: MI149_12720.
* alpha-D-Glucose <=> alpha-D-Glucose 6-phosphate. ATP + alpha-D-Glucose <=> ADP + alpha-D-Glucose 6-phosphate (R01786, EC 2.7.1.2). Catalysed by glucokinase: MI149_05615.
* alpha-D-Galactosyl-(1->3)-1D-myo-inositol <=> D-Galactose + myo-Inositol. alpha-D-Galactosyl-(1->3)-1D-myo-inositol + H2O <=> myo-Inositol + D-Galactose (R01194, EC 3.2.1.22). Catalysed by alpha-galactosidase: melA (MI149_15295).
* Raffinose => Sucrose. Raffinose + H2O <=> D-Galactose + Sucrose (R01103, EC 3.2.1.22). Catalysed by alpha-galactosidase: melA.
* Sucrose => D-Glucose + D-Fructose. Sucrose + H2O <=> D-Fructose + D-Glucose (R00801, EC 3.2.1.20). Catalysed by alpha-glucosidase: MI149_20825.
* Melibiose => D-Galactose + D-Glucose. Melibiose + H2O <=> D-Galactose + D-Glucose (R01101, EC 3.2.1.22). Catalysed by alpha-galactosidase: melA.
* Stachyose => D-Galactose + Raffinose. Stachyose + H2O <=> Raffinose + D-Galactose (R03634, EC 3.2.1.22). Catalysed by alpha-galactosidase: melA.
* D-Gal alpha 1->6D-Gal alpha 1->6D-Glucose => Melibiose + D-Galactose. D-Gal alpha 1->6D-Gal alpha 1->6D-Glucose + H2O <=> D-Galactose + Melibiose (R05549, EC 3.2.1.22). Catalysed by alpha-galactosidase: melA.
* D-Glucose 1-phosphate <=> UDP-glucose. UTP + D-Glucose 1-phosphate <=> Diphosphate + UDP-glucose (R00289, EC 2.7.7.9). Catalysed by UTP--glucose-1-phosphate uridylyltransferase: MI149_23960.
* D-Glucose 1-phosphate <=> alpha-D-Glucose 6-phosphate (R00959, EC 5.4.2.2). Catalysed by phosphoglucomutase: pgm (MI149_10295).
* 3-beta-D-Galactosyl-sn-glycerol <=> Glycerol + D-Galactose. 3-beta-D-Galactosyl-sn-glycerol + H2O <=> D-Galactose + Glycerol (R01104, EC 3.2.1.22). Catalysed by alpha-galactosidase: melA.
* Epimelibiose <=> D-Mannose + D-Galactose. Epimelibiose + H2O <=> D-Mannose + D-Galactose (R01329, EC 3.2.1.22). Catalysed by alpha-galactosidase: melA.
* Melibiitol <=> D-Sorbitol + D-Galactose. Melibiitol + H2O <=> D-Sorbitol + D-Galactose (R02926, EC 3.2.1.22). Catalysed by alpha-galactosidase: melA.
* D-Galactosamine 6-phosphate => D-Tagatose 6-phosphate. D-Galactosamine 6-phosphate + H2O <=> D-Tagatose 6-phosphate + Ammonia (R08365, EC 3.5.99.-). Catalysed by D-galactosamine 6-phosphate deaminase/isomerase: MI149_15310.

[Modules complete in this genome]
* UDP-Galf biosynthesis, UDP-Glc => UDP-Galf (M01004)
